RNA polymerase in Paracholeplasma brassicae O502

Genome GCF_000967915.1 (Mycoplasmota); 7 of 16 orthologous groups present.

- RpoA, DNA-directed RNA polymerase, alpha subunit/40 kD subunit (COG0202): BN853_RS01350 (WP_030004143.1, 334 aa)
- RpoB, DNA-directed RNA polymerase, beta subunit/140 kD subunit (COG0085): BN853_RS08795 (WP_030004189.1, 1484 aa)
- RpoC, DNA-directed RNA polymerase, beta' subunit/160 kD subunit (COG0086): BN853_RS01585 (WP_030004190.1, 1365 aa)
- RpoD, DNA-directed RNA polymerase, sigma subunit (sigma70/sigma32) (COG0568): BN853_RS03660 (WP_030004599.1, 360 aa), BN853_RS03665 (WP_231857108.1, 367 aa)
- RpoE, DNA-directed RNA polymerase specialized sigma subunit, sigma24 family (COG1595): BN853_RS01530 (WP_030004179.1, 179 aa), BN853_RS07505 (WP_030005344.1, 163 aa), BN853_RS08255 (WP_030005484.1, 175 aa)
- RpoE, DNA-directed RNA polymerase, delta subunit (COG3343): BN853_RS08425 (WP_030005516.1, 170 aa)
- RpoZ, DNA-directed RNA polymerase, subunit K/omega (COG1758): BN853_RS03035 (WP_030004474.1, 75 aa)
Not found in this genome: RpoEps (COG5503), RpoF (COG1460), RpoN (COG1508), FliA (COG1191), RPB5 (COG2012), RPB7 (COG1095), RPB9 (COG1594), RPB11 (COG1761), RPC10 (COG1996)
